Predicted complex BCAN-CTRL-ZMYM1
Organism: Homo sapiens
Complex Portal accession: CPX-11511

Components:
- CTRL (Chymotrypsin-like protease CTRL-1, UniProt P40313)
- ZMYM1 (Zinc finger MYM-type protein 1, UniProt Q5SVZ6)
- BCAN (Brevican core protein, UniProt Q96GW7)

hu.MAP: huMAP3_09135.1
Evidence: machine learning method evidence used in automatic assertion (ECO:0008004)